EMBL GEMs Vibrio mexicanus CAIM 1540: Fatty acid synthesis
Organism: Vibrio mexicanus CAIM 1540
3 reactions and 2 genes.
The model file names no subsystems; reactions are grouped by the subsystem or pathway that their identifiers have in BiGG, VMH, KEGG or MetaCyc, so a group may be only a fragment of its pathway.

reaction | equation | compartment | EC | gene rule | PMID
KAS13: B-ketoacyl synthetase (octadecanoate) | Acetyl-CoA + 23 H+ + 8 Malonyl-CoA + 16 NADPH => 8 CO2 + 9 CoA + 7 H2O + 16 NADP+ + Octadecanoate (n-C18:0) | cytosol | 2.3.1.41 | WP_047046599.1 and WP_047048309.1 | -
KAS17: B-ketoacyl synthetase (n-C18:1) | Acetyl-CoA + 22 H+ + 8 Malonyl-CoA + 15 NADPH => 8 CO2 + 9 CoA + 7 H2O + 15 NADP+ + Octadecenoate (n-C18:1) | cytosol | - | WP_047046599.1 and WP_047048309.1 | -
KAS7: B-ketoacyl synthetase (n-C16:1) | Acetyl-CoA + 19 H+ + 7 Malonyl-CoA + 13 NADPH => 7 CO2 + 8 CoA + 6 H2O + Hexadecenoate (n-C16:1) + 13 NADP+ | cytosol | - | WP_047046599.1 and WP_047048309.1 | -

Genes: WP_047046599.1, WP_047048309.1